EMBL GEMs Leeia oryzae DSM 17879: Histidine metabolism
Organism: Leeia oryzae DSM 17879
16 reactions and 18 genes.
The model file names no subsystems; reactions are grouped by the subsystem or pathway that their identifiers have in BiGG, VMH, KEGG or MetaCyc, so a group may be only a fragment of its pathway.

1. Allantoate amidinohydrolase  reversible, EC 3.5.3.4
   Allantoate + H2O <-> (-)-Ureidoglycolate + Urea  (cytosol)

2. Phosphoribosylpyrophosphate synthetase, EC 2.7.6.1
   ATP + Alpha-D-Ribose 5-phosphate <-> AMP + H+ + 5-Phospho-alpha-D-ribose 1-diphosphate  (cytosol)
   Genes: WP_018149830.1

3. ATP phosphoribosyltransferase, EC 2.4.2.17
   ATP + 5-Phospho-alpha-D-ribose 1-diphosphate -> Diphosphate + 1-(5-Phosphoribosyl)-ATP  (cytosol)
   Genes: WP_018152113.1

4. Phosphoribosyl-ATP pyrophosphatase, EC 3.6.1.31
   H2O + 1-(5-Phosphoribosyl)-ATP -> H+ + Diphosphate + 1-(5-Phosphoribosyl)-AMP  (cytosol)
   Genes: WP_026182684.1

5. Phosphoribosyl-AMP cyclohydrolase, EC 3.5.4.19
   H2O + 1-(5-Phosphoribosyl)-AMP -> 1-(5-Phosphoribosyl)-5-[(5-phosphoribosylamino)methylideneamino]imidazole-4-carboxamide  (cytosol)
   Genes: WP_018152106.1

6. 1-(5-phosphoribosyl)-5-[(5-phosphoribosylamino)methylideneamino)imidazole-4-carboxamide isomerase, EC 5.3.1.16
   1-(5-Phosphoribosyl)-5-[(5-phosphoribosylamino)methylideneamino]imidazole-4-carboxamide <-> 5-[(5-phospho-1-deoxyribulos-1-ylamino)methylideneamino]-1-(5-phosphoribosyl)imidazole-4-carboxamide  (cytosol)
   Genes: WP_026182685.1

7. Imidazole-glycerol-3-phosphate synthase, EC 4.1.3.-
   L-Glutamine + 5-[(5-phospho-1-deoxyribulos-1-ylamino)methylideneamino]-1-(5-phosphoribosyl)imidazole-4-carboxamide -> 5-Amino-1-(5-Phospho-D-ribosyl)imidazole-4-carboxamide + D-erythro-1-(Imidazol-4-yl)glycerol 3-phosphate + L-Glutamate + H+  (cytosol)
   Genes: WP_018152107.1 and WP_018152109.1

8. Imidazoleglycerol-phosphate dehydratase, EC 4.2.1.19
   D-erythro-1-(Imidazol-4-yl)glycerol 3-phosphate -> H2O + 3-(Imidazol-4-yl)-2-oxopropyl phosphate  (cytosol)
   Genes: WP_018152110.1

9. Histidinol-phosphate transaminase, EC 2.6.1.9
   L-Glutamate + 3-(Imidazol-4-yl)-2-oxopropyl phosphate -> 2-Oxoglutarate + L-Histidinol phosphate  (cytosol)
   Genes: WP_018152111.1

10. Histidinol-phosphatase, EC 3.1.3.15
   H2O + L-Histidinol phosphate -> L-Histidinol + Phosphate  (cytosol)
   Genes: WP_018152500.1 or WP_018152895.1

11. Histidinol dehydrogenase, EC 1.1.1.23
   H2O + L-Histidinol + 2 NAD+ -> 3 H+ + L-Histidine + 2 NADH  (cytosol)
   Genes: WP_018152112.1

12. Histidase r, EC 4.3.1.3
   L-Histidine -> Ammonium + Urocanate  (cytosol)
   Genes: WP_018151369.1 or WP_018152074.1

13. Urocanase, EC 4.2.1.49
   H2O + Urocanate -> 4-Imidazolone-5-propanoate  (cytosol)
   Genes: WP_026182675.1

14. Imidazolonepropionase, EC 3.5.2.7
   H2O + 4-Imidazolone-5-propanoate -> H+ + N-Formimidoyl-L-glutamate  (cytosol)
   Genes: WP_018152070.1

15. FORGLUIH, EC 3.5.3.13
   2 H+ + H2O + N-Formimidoyl-L-glutamate -> Ammonia + N-Formyl-L-glutamate  (cytosol)
   Genes: WP_018152069.1

16. N-Formyl-L-glutamate amidohydrolase, EC 3.5.1.68
   H2O + N-Formyl-L-glutamate -> Formate + L-Glutamate + 2 H+  (cytosol)
   Genes: WP_018152068.1